EMBL GEMs Sporanaerobacter acetigenes DSM 13106: genome-scale metabolic model of Sporanaerobacter acetigenes DSM 13106
Built automatically with CarveMe from the RefSeq genome (Machado et al. 2018, PMID 30192979).

The model has 1127 reactions, 860 metabolites and 494 genes. Metabolites by compartment: cytosol 615, extracellular space 133, periplasm 112.
The model file names no subsystems; reactions are grouped by the subsystem or pathway that their identifiers have in BiGG, VMH, KEGG or MetaCyc, so a group may be only a fragment of its pathway.

Subsystems (reactions, genes):
- Exchange and demand reactions: 134, 0
- Nucleotide Salvage Pathway: 87, 43
- Cell Envelope Biosynthesis: 86, 28
- Transport, Inner Membrane: 80, 35
- Glycerophospholipid metabolism: 80, 11
- Cofactor and Prosthetic Group Biosynthesis: 78, 54
- Alternate Carbon Metabolism: 67, 63
- Transport: 63, 61
- Membrane Lipid Metabolism: 42, 11
- Transport, Outer Membrane Porin: 29, 0
- Transport, extracellular: 28, 9
- Inorganic Ion Transport and Metabolism: 28, 9
- Purine and Pyrimidine Biosynthesis: 19, 22
- Arginine and proline metabolism: 18, 11
- Methionine Metabolism: 17, 6
- Glycolysis / Gluconeogenesis: 17, 24
- Tyrosine, Tryptophan, and Phenylalanine Metabolism: 17, 20
- Reactions with no subsystem: 16, 12
- Cysteine Metabolism: 11, 13
- Threonine and Lysine Metabolism: 10, 13
- Amino acids and related molecules: 8, 5
- Folate Metabolism: 8, 11
- Pentose phosphate pathway: 8, 10
- Transport, Outer Membrane: 7, 0
- Glycine and Serine Metabolism: 7, 7
- Energy Metabolism: 7, 8
- PHAs Metabolism: 6, 0
- Murein Recycling: 6, 7
- Pyruvate metabolism: 6, 5
- Alanine and Aspartate Metabolism: 6, 8
- Nitrogen metabolism: 5, 3
- Methylglyoxal Metabolism: 5, 3
- Citric Acid Cycle: 4, 2
- Nucleotide Metabolism: 4, 4
- Carbohydrates and related molecules: 4, 1
- Butanoate metabolism: 4, 4
- Oxidative Phosphorylation: 4, 5
- Pyrimidine metabolism: 4, 4
- Histidine metabolism: 4, 4
- Central Metabolism: 4, 9
- Murein Biosynthesis: 4, 3
- Amino Acid Metabolism: 4, 1
- Fatty Acid Degradation: 3, 2
- Vitamins and Cofactor Biosynthesis: 3, 3
- Glycerolipid metabolism: 3, 4
- Folate biosynthesis: 3, 0
- Fatty acid activation: 3, 1
- Fatty Acid Metabolism: 3, 0
- Fructose and mannose metabolism: 3, 3
- Glutamate metabolism: 3, 2
- NAD Metabolism: 3, 3
- Sulfur metabolism: 3, 0
- Lipids: 2, 1
- Tryptophan metabolism: 2, 3
- Glycine, serine and threonine metabolism: 2, 5
- Alternate Carbon and Nitrogen source, Amines and Polyamines Metabolism: 2, 2
- Aromatic Compound degradation: 2, 0
- Riboflavin metabolism: 2, 2
- Nitrite metabolism: 2, 2
- Glycine, serine, alanine, and threonine metabolism: 2, 1
- Valine, leucine, and isoleucine metabolism: 2, 1
- Biomass and maintenance functions: 2, 3
- Anaplerotic Reactions: 2, 1
- Aromatic Compounds Degradation, B Ketoadipate pathway: 1, 0
- Benzoate degradation: 1, 1
- Nucleotides: 1, 1
- Thiamine metabolism: 1, 1
- Stickland Reaction: 1, 0
- Purine metabolism: 1, 0
- Starch and sucrose metabolism: 1, 0
- Cellulose Metabolism: 1, 1
- Other Amino Acid Metabolism: 1, 0
- Phosphate and sulfur: 1, 0
- Membrane bioenergetics: 1, 1
- Galactose metabolism: 1, 1
- One carbon pool by folate: 1, 1
- Glyoxylate Metabolism: 1, 0
- Glyoxylate and dicarboxylate metabolism: 1, 1
- Photosynthesis: 1, 1
- Wood Ljungadhl Pathway: 1, 0
- Nicotinate and nicotinamide metabolism: 1, 1
- Nitrate Reduction Pathway: 1, 0
- Valine, leucine and isoleucine degradation: 1, 0
- Propanoate metabolism: 1, 2
- Nucleotides and nucleic acids: 1, 1
- Alternate Carbon source: 1, 1
- Pentose and glucuronate interconversions: 1, 0
- Secondary transporters: 1, 1
- Alanine, aspartate and glutamate metabolism: 1, 1
- SUC transport: 1, 0
- Cofactor and Prosthetic Group Metabolism: 1, 2
- Aminosugar metabolism: 1, 1

Biomass reaction Biomass reaction: 0.000215957 10-Formyltetrahydrofolate + 0.497466 L-Alanine + 0.000215957 S-Adenosyl-L-methionine + 0.286451 L-Arginine + 0.233442 L-Asparagine + 0.233442 L-Aspartate + 52.4155 ATP + 0.00504062 Calcium + 0.00504062 Chloride + 0.000557809 Coenzyme A + 9.68419e-05 Co2+ + 0.129292 CTP + 0.000686609 Cu2+ + 0.0886878 L-Cysteine + 0.0253397 DATP + 0.0261638 DCTP + 0.0261638 DGTP + 0.0253397 DTTP + 0.000215957 Flavin adenine dinucleotide oxidized + 0.00650293 Fe2+ + 0.00756142 Fe3+ + 0.254849 L-Glutamine + 0.254849 L-Glutamate + 0.59329 Glycine + 0.208303 GTP + 47.0666 H2O + 0.0917461 L-Histidine + 0.281354 L-Isoleucine + 0.189029 Potassium + 0.436303 L-Leucine + 0.332324 L-Lysine + 0.148832 L-Methionine + 0.00840103 Magnesium + 0.000215957 5,10-Methylenetetrahydrofolate + 0.000669178 Mn2+ + 9.68419e-05 Menaquinol 8 + 0.00177318 Nicotinamide adenine dinucleotide + 0.000432883 Nicotinamide adenine dinucleotide phosphate + 0.179414 L-Phenylalanine + 0.214074 L-Proline + 0.000215957 Pyridoxal 5'-phosphate + 0.000215957 Riboflavin + 0.208977 L-Serine + 0.004201 Sulfate + 0.000215957 5,6,7,8-Tetrahydrofolate + 0.000215957 Thiamine diphosphate + 0.245675 L-Threonine + 0.0550478 L-Tryptophan + 0.133541 L-Tyrosine + 0.0968419 Undecaprenyl-diphospho-N-acetylmuramoyl-(N-acetylglucosamine)-L-ala-D-glu-meso-2,6-diaminopimeloyl-D-ala-D-ala + 0.139553 UTP + 0.409798 L-Valine + 0.000330231 Zinc => 52.2462 ADP + 52.2462 H+ + 52.242 Phosphate + 0.749462 Diphosphate